One subsystem of EMBL GEMs Trichodesmium erythraeum IMS101, a genome-scale metabolic model of Trichodesmium erythraeum IMS101: 28 reactions and 9 genes.
The model file names no subsystems; reactions are grouped by the subsystem or pathway that their identifiers have in BiGG, VMH, KEGG or MetaCyc, so a group may be only a fragment of its pathway.

1. Acetyl-CoA C-acetyltransferase, EC 2.3.1.9
   2 Acetyl-CoA <=> Acetoacetyl-CoA + CoA  (cytosol)

2. Acetyl-CoA carboxylase, EC 6.4.1.2
   Acetyl-CoA + ATP + Bicarbonate => ADP + H+ + Malonyl-CoA + Phosphate  (cytosol)
   Genes: WP_011610739.1 and WP_011611018.1 and WP_011612235.1 and WP_011613097.1

3. Malonyl-CoA-ACP transacylase, EC 2.3.1.86
   Acyl carrier protein + Malonyl-CoA <=> CoA + Malonyl-[acyl-carrier protein]  (cytosol)

4. Beta-ketoacyl-ACP synthase, EC 2.3.1.86
   Acetyl-ACP + H+ + Malonyl-[acyl-carrier protein] => Acyl carrier protein + Acetoacetyl-ACP + CO2  (cytosol)
   Genes: WP_011610306.1 or WP_011611449.1

5. Acetyl-CoA ACP transacylase, EC 2.3.1.86
   Acyl carrier protein + Acetyl-CoA <=> Acetyl-ACP + CoA  (cytosol)
   Genes: WP_011610306.1 or WP_011610360.1

6. Beta-ketoacyl-ACP synthase (2), EC 2.3.1.180
   Acetyl-CoA + H+ + Malonyl-[acyl-carrier protein] => Acetoacetyl-ACP + CO2 + CoA  (cytosol)
   Genes: WP_011610306.1 or WP_011610360.1

7. Malonyl-ACP decarboxylase, EC 4.1.1.87
   H+ + Malonyl-[acyl-carrier protein] => Acetyl-ACP + CO2  (cytosol)
   Genes: WP_011610306.1

8. Acyl-CoA dehydrogenase (butanoyl-CoA), EC 1.3.99.3
   Butanoyl-CoA + FAD <=> Crotonoyl-CoA + FADH2  (cytosol)
   Genes: WP_011614195.1

9. 3-hydroxyacyl-CoA dehydratase (3-hydroxybutanoyl-CoA), EC 4.2.1.55
   (S)-3-Hydroxybutanoyl-CoA <=> Crotonoyl-CoA + H2O  (cytosol)

10. Acyl-CoA dehydrogenase (hexanoyl-CoA), EC 1.3.99.3
   FAD + Hexanoyl-CoA (n-C6:0CoA) <=> FADH2 + Trans-Hex-2-enoyl-CoA  (cytosol)
   Genes: WP_011614195.1

11. 3-hydroxyacyl-CoA dehydratase (3-hydroxyhexanoyl-CoA), EC 4.2.1.74
   (S)-3-Hydroxyhexanoyl-CoA <=> H2O + Trans-Hex-2-enoyl-CoA  (cytosol)

12. Acyl-CoA dehydrogenase (hexadecanoyl-CoA), EC 1.3.99.3
   FAD + Palmitoyl-CoA (n-C16:0CoA) <=> FADH2 + Trans-Hexadec-2-enoyl-CoA  (cytosol)

13. 3-cis-2-trans-enoyl-CoA isomerase, EC 5.3.3.8
   Hexadecenoyl-CoA (n-C16:1CoA) <=> Trans-Hexadec-2-enoyl-CoA  (cytosol)
   Genes: WP_081432554.1

14. Acyl-CoA dehydrogenase (octadecanoyl-CoA)
   FAD + Stearoyl-CoA (n-C18:0CoA) <=> FADH2 + Trans-Octadec-2-enoyl-CoA  (cytosol)

15. 3-cis-2-trans-enoyl-CoA isomerase, EC 5.3.3.8
   Octadecenoyl-CoA (n-C18:1CoA) <=> Trans-Octadec-2-enoyl-CoA  (cytosol)
   Genes: WP_081432554.1

16. 3-cis-2-trans-enoyl-CoA isomerase, EC 5.3.3.8
   Tetradecenoyl-CoA (n-C14:1CoA) <=> Trans-Tetradec-2-enoyl-CoA  (cytosol)
   Genes: WP_081432554.1

17. 3-hydroxyacyl-CoA dehydratase (3-hydroxytetradecanoyl-CoA), EC 4.2.1.74
   (S)-3-Hydroxytetradecanoyl-CoA <=> H2O + Trans-Tetradec-2-enoyl-CoA  (cytosol)

18. 3-hydroxyacyl-CoA dehydrogenase (acetoacetyl-CoA), EC 1.1.1.35
   (S)-3-Hydroxybutanoyl-CoA + NAD+ => Acetoacetyl-CoA + H+ + NADH  (cytosol)
   Genes: WP_081432554.1

19. 3-hydroxyacyl-CoA dehydrogenase (3-oxohexanoyl-CoA), EC 1.1.1.35
   (S)-3-Hydroxyhexanoyl-CoA + NAD+ => 3-Oxohexanoyl-CoA + H+ + NADH  (cytosol)
   Genes: WP_081432554.1

20. 3-hydroxyacyl-CoA dehydrogenase (3-oxotetradecanoyl-CoA), EC 1.1.1.35
   (S)-3-Hydroxytetradecanoyl-CoA + NAD+ => 3-Oxotetradecanoyl-CoA + H+ + NADH  (cytosol)
   Genes: WP_081432554.1

21. 3-hydroxyacyl-CoA dehydrogenase (3-oxooctanoyl-CoA), EC 1.1.1.35
   3-Oxooctanoyl-CoA + H+ + NADH <=> (S)-3-Hydroxyoctanoyl-CoA + NAD+  (cytosol)

22. 3-hydroxyacyl-CoA dehydrogenase (3-oxooctanoyl-CoA), EC 1.1.1.35
   (S)-3-Hydroxyoctanoyl-CoA + NAD+ => 3-Oxooctanoyl-CoA + H+ + NADH  (cytosol)
   Genes: WP_081432554.1

23. 3-hydroxyacyl-CoA dehydrogenase (3-oxodecanoyl-CoA), EC 1.1.1.35
   3-Oxodecanoyl-CoA + H+ + NADH <=> (S)-3-Hydroxydecanoyl-CoA + NAD+  (cytosol)

24. 3-hydroxyacyl-CoA dehydrogenase (3-oxodecanoyl-CoA), EC 1.1.1.35
   (S)-3-Hydroxydecanoyl-CoA + NAD+ => 3-Oxodecanoyl-CoA + H+ + NADH  (cytosol)
   Genes: WP_081432554.1

25. 3-hydroxyacyl-CoA dehydrogenase (3-oxododecanoyl-CoA), EC 1.1.1.35
   3-Oxododecanoyl-CoA + H+ + NADH <=> (S)-3-Hydroxydodecanoyl-CoA + NAD+  (cytosol)

26. 3-hydroxyacyl-CoA dehydrogenase (3-oxododecanoyl-CoA), EC 1.1.1.35
   (S)-3-Hydroxydodecanoyl-CoA + NAD+ => 3-Oxododecanoyl-CoA + H+ + NADH  (cytosol)
   Genes: WP_081432554.1

27. 3-hydroxyacyl-CoA dehydrogenase (3-oxooctadecanoyl-CoA), peroxisomal, EC 1.1.1.35
   3-Oxooctadecanoyl-CoA + H+ + NADH <=> (S)-3-Hydroxyoctadecanoyl-CoA + NAD+  (cytosol)

28. 3-hydroxyacyl-CoA dehydrogenase (3-oxooctadecanoyl-CoA), EC 1.1.1.35
   (S)-3-Hydroxyoctadecanoyl-CoA + NAD+ => 3-Oxooctadecanoyl-CoA + H+ + NADH  (cytosol)
   Genes: WP_081432554.1

Subsystem: Membrane Lipid Metabolism